# Fructose and mannose metabolism - Paenibacillus lautus
KEGG pathway plw00051
Organism: Paenibacillus lautus (Prokaryotes > Bacteria > Bacilli > Paenibacillus)
Genes are placed on KEGG's reference pathway by orthology. The organism may not use every step.
Class: Metabolism > Carbohydrate metabolism

GDP-Man biosynthesis, Fru-6P => GDP-Man (module M01000, partly present)
(1) D-Fructose 6-phosphate <=> D-Mannose 6-phosphate. D-Mannose 6-phosphate <=> D-Fructose 6-phosphate (R00772, EC 5.3.1.8). Catalysed by mannose-6-phosphate isomerase: D5F53_04210.
(2) D-Mannose 6-phosphate <=> D-Mannose 1-phosphate. Reaction R01818. No gene is listed for this step.
(3) D-Mannose 1-phosphate => GDP-mannose. GTP + D-Mannose 1-phosphate <=> Diphosphate + GDP-mannose (R00885, EC 2.7.7.13). Catalysed by mannose-1-phosphate guanylyltransferase: D5F53_27980.

Further reactions
  D-Fructose => D-Fructose 6-phosphate. ATP + D-Fructose <=> ADP + D-Fructose 6-phosphate (R00760, EC 2.7.1.4). Catalysed by fructokinase: D5F53_04450, D5F53_09180.
  D-Fructose 6-phosphate => D-Fructose 1,6-bisphosphate. ATP + D-Fructose 6-phosphate <=> ADP + D-Fructose 1,6-bisphosphate (R00756, EC 2.7.1.11). Catalysed by 6-phosphofructokinase 1: pfkA (D5F53_07140).
  D-Fructose 1,6-bisphosphate => D-Fructose 6-phosphate. D-Fructose 1,6-bisphosphate + H2O <=> D-Fructose 6-phosphate + Orthophosphate (R00762, EC 3.1.3.11). Catalysed by fructose-1,6-bisphosphatase II: glpX (D5F53_04685).
  D-Fructose 1,6-bisphosphate <=> D-Glyceraldehyde 3-phosphate. D-Fructose 1,6-bisphosphate <=> Glycerone phosphate + D-Glyceraldehyde 3-phosphate (R01068, EC 4.1.2.13). Catalysed by fructose-bisphosphate aldolase, class II: D5F53_09820, fba (D5F53_28990).
  D-Glyceraldehyde 3-phosphate <=> Glycerone phosphate (R01015, EC 5.3.1.1). Catalysed by triosephosphate isomerase (TIM): D5F53_28570.
  D-Fructose 1-phosphate <=> Glycerone phosphate + D-Glyceraldehyde (R02568, EC 4.1.2.13). Catalysed by fructose-bisphosphate aldolase, class II: D5F53_09820, fba.
  D-Fructose 1-phosphate => D-Fructose 1,6-bisphosphate. ATP + D-Fructose 1-phosphate <=> ADP + D-Fructose 1,6-bisphosphate (R13203, EC 2.7.1.56). Catalysed by 1-phosphofructokinase: pfkB (D5F53_04715).
  D-Fructose => D-Fructose 1-phosphate. Protein N(pi)-phospho-L-histidine + D-Fructose <=> Protein histidine + D-Fructose 1-phosphate (R03232, EC 2.7.1.202). Catalysed by fructose PTS system EIIBC or EIIC component: D5F53_04720.
  D-Mannose => D-Mannose 6-phosphate. Protein N(pi)-phospho-L-histidine + D-Mannose <=> Protein histidine + D-Mannose 6-phosphate (R02630, EC 2.7.1.191). Catalysed by mannose PTS system EIIBCA component: D5F53_23985.
  1,4-beta-D-Mannan => D-Mannose. 1,4-beta-D-Mannan + (n-1) H2O <=> n D-Mannose (R01332, EC 3.2.1.78). Catalysed by mannan endo-1,4-beta-mannosidase: D5F53_23375.
  Fructan => D-Fructose. Fructan(n+1) + H2O <=> D-Fructose + Fructan(n) (R00879, EC 3.2.1.80). Catalysed by fructan beta-fructosidase: D5F53_09175.
  L-Rhamnose <=> L-Rhamnulose (R02437, EC 5.3.1.14). Catalysed by L-rhamnose isomerase: rhaA (D5F53_10555).
  L-Rhamnulose => L-Rhamnulose 1-phosphate. ATP + L-Rhamnulose <=> ADP + L-Rhamnulose 1-phosphate (R03014, EC 2.7.1.5). Catalysed by rhamnulokinase: D5F53_10560, D5F53_10695.
  D-Sorbitol <=> D-Fructose. D-Sorbitol + NAD+ <=> D-Fructose + NADH + H+ (R00875, EC 1.1.1.14). Catalysed by L-iditol 2-dehydrogenase: D5F53_06650.
  alpha-D-Glucose <=> D-Fructose (R00878, EC 5.3.1.5). Catalysed by xylose isomerase: xylA (D5F53_02085).
  D-Sorbitol => alpha-D-Glucose. D-Sorbitol + Oxygen <=> alpha-D-Glucose + Hydrogen peroxide (R11620, EC 1.1.3.41). Catalysed by alditol oxidase: D5F53_13875.
  L-Fucose <=> L-Fuculose (R03163, EC 5.3.1.25, 5.3.1.3). Catalysed by L-fucose/D-arabinose isomerase: D5F53_10685.
  L-Fuculose 1-phosphate => (S)-Lactaldehyde + Glycerone phosphate. L-Fuculose 1-phosphate <=> Glycerone phosphate + (S)-Lactaldehyde (R02262, EC 4.1.2.17). Catalysed by L-fuculose-phosphate aldolase: D5F53_10690, D5F53_15490.
  D-Allose 6-phosphate <=> D-Allulose 6-phosphate (R09030, EC 5.3.1.6). Catalysed by ribose 5-phosphate isomerase B: rpiB (D5F53_00255).
  L-Fucono-1,5-lactone => L-Fuconate. L-Fucono-1,5-lactone + H2O <=> L-Fuconate (R10689, EC 3.1.1.120). Catalysed by L-fucono-1,5-lactonase: D5F53_06005.
  alpha-L-Fucopyranose <=> beta-L-Fucopyranose (R10764, EC 5.1.3.29). Catalysed by L-fucose mutarotase: D5F53_10700.
  D-Mannitol 1-phosphate <=> D-Fructose 6-phosphate. D-Mannitol 1-phosphate + NAD+ <=> D-Fructose 6-phosphate + NADH + H+ (R00758, EC 1.1.1.17). Catalysed by mannitol-1-phosphate 5-dehydrogenase: D5F53_30845.
  Mannitol => D-Mannitol 1-phosphate. Protein N(pi)-phospho-L-histidine + Mannitol <=> Protein histidine + D-Mannitol 1-phosphate (R02704, EC 2.7.1.197). Catalysed by mannitol PTS system EIIA component: D5F53_30840; mannitol PTS system EIICBA or EIICB component: D5F53_30830.
